One subsystem of Path2Models BMID000000142021, a genome-scale metabolic model of Pyrobaculum oguniense (strain DSM 13380 / JCM 10595 / TE7): 4 reactions and 5 genes.
The model assigns no subsystems; reactions are grouped by the KEGG pathway of their KEGG reaction, so a group may be only a fragment of its pathway. Arrows are two-way because the pipeline did not curate directions.

- H(+) + beta-D-glucose 6-phosphate(2-) + ADP <=> ATP + D-glucopyranose in the intracellular. ATP:D-glucose 6-phosphotransferase (EC 2.7.1.1, 2.7.1.2), encoded by Pogu_0258.
- beta-D-glucose 6-phosphate(2-) <=> 1D-myo-inositol 3-phosphate(2-) in the intracellular. 1D-myo-inositol-3-phosphate lyase (isomerizing) (EC 5.5.1.4), encoded by Pogu_1590.
- H2O + 1D-myo-inositol 3-phosphate(2-) <=> myo-inositol + phosphate in the intracellular. 1D-myo-Inositol 3-phosphate phosphohydrolase (EC 3.1.3.25), encoded by Pogu_0332 or Pogu_1787.
- H(+) + diphosphate(3-) + dTDP-alpha-D-glucose <=> H(+) + dTTP(3-) + alpha-D-glucose 1-phosphate(2-) in the intracellular. dTTP:alpha-D-glucose-1-phosphate thymidylyltransferase (EC 2.7.7.24, 2.7.7.33), encoded by Pogu_0355.

Genes: Pogu_0258, Pogu_0332, Pogu_1787, Pogu_1590, Pogu_0355

Subsystem: Streptomycin biosynthesis